# A6JHP9
Organism: Rattus norvegicus (translated from human by orthology)
Evidence: text mining, prediction, high-throughput screens or automatic expansion of pathway diagrams; not curated as such by hand
Identifier: A6JHP9

Text-mined or predicted regulation:
1. Transcription factors without a cited paper, each regulates transcription of A6JHP9: Tfap2c [PAZAR, DoRothEA confidence D]